# Pyruvate metabolism - Phocaeicola salanitronis
KEGG pathway bsa00620
Organism: Phocaeicola salanitronis (Prokaryotes > Bacteria > Bacteroidota > Phocaeicola)
Genes are placed on KEGG's reference pathway by orthology. The organism may not use every step.
Class: Metabolism > Carbohydrate metabolism

## Pyruvate oxidation, pyruvate => acetyl-CoA (module M00307, complete in this genome)
(1) Pyruvate + Thiamin diphosphate => 2-(alpha-Hydroxyethyl)thiamine diphosphate. Reaction R00014. No gene is listed for this step.
(2) 2-(alpha-Hydroxyethyl)thiamine diphosphate + Enzyme N6-(lipoyl)lysine => [Dihydrolipoyllysine-residue acetyltransferase] S-acetyldihydrolipoyllysine + Thiamin diphosphate. Reaction R03270. No gene is listed for this step.
(3) [Dihydrolipoyllysine-residue acetyltransferase] S-acetyldihydrolipoyllysine <=> Acetyl-CoA + Enzyme N6-(dihydrolipoyl)lysine. Reaction R02569. No gene is listed for this step.
  Alternative to steps 1-3: Pyruvate => Acetyl-CoA. Pyruvate + CoA + NAD+ <=> Acetyl-CoA + CO2 + NADH + H+ (R00209, EC 1.2.1.104). Catalysed by dihydrolipoyl dehydrogenase: Bacsa_2427. Alternatively: 2 Reduced ferredoxin + Acetyl-CoA + CO2 + 2 H+ <=> 2 Oxidized ferredoxin + Pyruvate + CoA (R01196, EC 1.2.7.1, 1.2.7.11). Catalysed by 2-oxoglutarate/2-oxoacid ferredoxin oxidoreductase subunit alpha: Bacsa_0132, Bacsa_2501; 2-oxoglutarate/2-oxoacid ferredoxin oxidoreductase subunit beta: Bacsa_0130, Bacsa_2500; pyruvate-ferredoxin/flavodoxin oxidoreductase: Bacsa_0172. Alternatively: Pyruvate + CoA + Oxidized flavodoxin <=> Acetyl-CoA + CO2 + Reduced flavodoxin (R10866, EC 1.2.8.1). Catalysed by pyruvate-ferredoxin/flavodoxin oxidoreductase: Bacsa_0172.
(4) Enzyme N6-(dihydrolipoyl)lysine <=> Enzyme N6-(lipoyl)lysine. Enzyme N6-(dihydrolipoyl)lysine + NAD+ <=> Enzyme N6-(lipoyl)lysine + NADH + H+ (R07618, EC 1.8.1.4). Catalysed by dihydrolipoyl dehydrogenase: Bacsa_2427.

## Phosphate acetyltransferase-acetate kinase pathway, acetyl-CoA => acetate (module M00579, complete in this genome)
(1) Acetyl-CoA <=> Acetyl phosphate. Acetyl-CoA + Orthophosphate <=> CoA + Acetyl phosphate (R00230, EC 2.3.1.8). Catalysed by phosphate acetyltransferase: Bacsa_1728.
(2) Acetyl phosphate <=> Acetate. ATP + Acetate <=> ADP + Acetyl phosphate (R00315, EC 2.7.2.1). Catalysed by acetate kinase: Bacsa_1729.

## CAM (Crassulacean acid metabolism), light (module M00169, complete in this genome)
(1) (S)-Malate <=> Pyruvate + CO2. (S)-Malate + NADP+ <=> Pyruvate + CO2 + NADPH + H+ (R00216, EC 1.1.1.40). Catalysed by malate dehydrogenase (oxaloacetate-decarboxylating)(NADP+): Bacsa_1651.
(2) Pyruvate <=> Phosphoenolpyruvate. ATP + Pyruvate + Orthophosphate <=> AMP + Phosphoenolpyruvate + Diphosphate (R00206, EC 2.7.9.1). Catalysed by pyruvate, orthophosphate dikinase: Bacsa_0264.

## Further reactions
  Oxaloacetate <=> (S)-Malate. (S)-Malate + NAD+ <=> Oxaloacetate + NADH + H+ (R00342, EC 1.1.1.37). Catalysed by malate dehydrogenase: Bacsa_2823.
  Phosphoenolpyruvate => Pyruvate. ATP + Pyruvate <=> ADP + Phosphoenolpyruvate (R00200, EC 2.7.1.40). Catalysed by pyruvate kinase: Bacsa_2452.
  Acetyl-CoA + Formate <=> Pyruvate. Acetyl-CoA + Formate <=> CoA + Pyruvate (R00212, EC 2.3.1.54). Catalysed by formate C-acetyltransferase: Bacsa_0231.
  Acetate <=> Acetyl adenylate. ATP + Acetate <=> Diphosphate + Acetyl adenylate (R00316, EC 6.2.1.1). Catalysed by acetyl-CoA synthetase: Bacsa_1885.
  Acetyl adenylate <=> Acetyl-CoA. Acetyl adenylate + CoA <=> AMP + Acetyl-CoA (R00236, EC 6.2.1.1). Catalysed by acetyl-CoA synthetase: Bacsa_1885.
  Acetyl-CoA => Malonyl-CoA. ATP + Acetyl-CoA + HCO3- <=> ADP + Orthophosphate + Malonyl-CoA (R00742, EC 6.4.1.2). Catalysed by acetyl-CoA carboxylase, biotin carboxylase subunit: Bacsa_0811.
  Acetyl-CoA => alpha-Isopropylmalate. alpha-Isopropylmalate + CoA <=> Acetyl-CoA + 3-Methyl-2-oxobutanoic acid + H2O (R01213, EC 2.3.3.13). Catalysed by 2-isopropylmalate synthase: Bacsa_2893.
  Oxaloacetate <=> Phosphoenolpyruvate. ATP + Oxaloacetate <=> ADP + Phosphoenolpyruvate + CO2 (R00341, EC 4.1.1.49). Catalysed by phosphoenolpyruvate carboxykinase (ATP): Bacsa_2498.
  Phosphoenolpyruvate => Pyruvate. Nucleoside triphosphate + Pyruvate <=> NDP + Phosphoenolpyruvate (R02320, EC 2.7.1.40). Catalysed by pyruvate kinase: Bacsa_2452.
  Oxaloacetate => Pyruvate. Oxaloacetate + 2 Sodium cation <=> Pyruvate + CO2 + 2 Sodium cation (R12212, EC 7.2.4.2). Catalysed by carboxybiotin decarboxylase: Bacsa_2927.
  (S)-Malate <=> Fumarate. (S)-Malate <=> Fumarate + H2O (R01082, EC 4.2.1.2). Catalysed by fumarate hydratase, class I: Bacsa_2874.
  Ethanol <=> Acetaldehyde. Ethanol + NADP+ <=> Acetaldehyde + NADPH + H+ (R00746, EC 1.1.1.2). Catalysed by alcohol dehydrogenase (NADP+): Bacsa_0732.
  (R)-S-Lactoylglutathione => (R)-Lactate. (R)-S-Lactoylglutathione + H2O <=> Glutathione + (R)-Lactate (R01736, EC 3.1.2.6). Catalysed by hydroxyacylglutathione hydrolase: Bacsa_0658.
  (R)-S-Lactoylglutathione <=> Methylglyoxal. (R)-S-Lactoylglutathione <=> Glutathione + Methylglyoxal (R02530, EC 4.4.1.5). Catalysed by lactoylglutathione lyase: Bacsa_0310.

## Modules complete in this genome
  Phosphate acetyltransferase-acetate kinase pathway, acetyl-CoA => acetate (M00579)
  Pyruvate oxidation, pyruvate => acetyl-CoA (M00307)
  CAM (Crassulacean acid metabolism), light (M00169)
